A KEGG organism pathway
Organism: Etheostoma cragini (Arkansas darter) (Eukaryotes > Animals > Fishes > other Teleostei)
Derived from the reference map by orthology, which does not show that the pathway is active here.

Reaction sequence 1
1. Uracil <=> 5,6-Dihydrouracil. 5,6-Dihydrouracil + NADP+ <=> Uracil + NADPH + H+ (R00978, EC 1.3.1.2). Catalysed by dihydropyrimidine dehydrogenase (NADP+): dpydb (117954432).
2. 5,6-Dihydrouracil <=> 3-Ureidopropionate. 5,6-Dihydrouracil + H2O <=> 3-Ureidopropionate (R02269, EC 3.5.2.2). Catalysed by dihydropyrimidinase: dpys (117946151).
3. 3-Ureidopropionate => beta-Alanine. 3-Ureidopropionate + H2O <=> beta-Alanine + CO2 + Ammonia (R00905, EC 3.5.1.6). Catalysed by beta-ureidopropionase: upb1 (117945089).
4. New starting compound: Thymine <=> (R)-5,6-Dihydrothymine. (R)-5,6-Dihydrothymine + NADP+ <=> Thymine + NADPH + H+ (R01415, EC 1.3.1.2). Catalysed by dihydropyrimidine dehydrogenase (NADP+): dpydb.
5. (R)-5,6-Dihydrothymine <=> (R)-3-Ureidoisobutyrate. (R)-5,6-Dihydrothymine + H2O <=> (R)-3-Ureidoisobutyrate (R03055, EC 3.5.2.2). Catalysed by dihydropyrimidinase: dpys.
6. (R)-3-Ureidoisobutyrate => (R)-3-Amino-2-methylpropanoate. (R)-3-Ureidoisobutyrate + H2O <=> (R)-3-Amino-2-methylpropanoate + CO2 + Ammonia (R04666, EC 3.5.1.6). Catalysed by beta-ureidopropionase: upb1.

Reaction sequence 2
1. UDP => dUDP. dUDP + Thioredoxin disulfide + H2O <=> Thioredoxin + UDP (R02018, EC 1.17.4.1). Catalysed by ribonucleoside-diphosphate reductase subunit M1: 117942309, 117955188; ribonucleoside-diphosphate reductase subunit M2: rrm2b (117957298), 117961837.
2. dUDP <=> dUTP. ATP + dUDP <=> ADP + dUTP (R02331, EC 2.7.4.6). Catalysed by nucleoside-diphosphate kinase: 117937252, nme7 (117950587), nme4 (117957669), nme3 (117957959), nme6 (117961414); adenylate/nucleoside-diphosphate kinase: ak9 (117961425).
3. dUTP => dUMP. dUTP + H2O <=> dUMP + Diphosphate (R02100, EC 3.6.1.23). Catalysed by dUTP diphosphatase: dut (117949568).
4. dUMP => dTMP. dUMP + 5,10-Methylenetetrahydrofolate <=> Dihydrofolate + dTMP (R02101, EC 2.1.1.45). Catalysed by thymidylate synthase: tyms (117937789).
5. dTMP => dTDP. ATP + dTMP <=> ADP + dTDP (R02094, EC 2.7.4.9). Catalysed by dTMP kinase: dtymk (117950282).
6. dTDP <=> dTTP. ATP + dTDP <=> ADP + dTTP (R02093, EC 2.7.4.6). Catalysed by nucleoside-diphosphate kinase: 117937252, nme7, nme4, nme3, nme6; adenylate/nucleoside-diphosphate kinase: ak9.

Reaction sequence 3
1. UMP <=> UDP. ATP + UMP <=> ADP + UDP (R00158, EC 2.7.4.14). Catalysed by UMP-CMP kinase: cmpk1 (117953764); UMP-CMP kinase 2, mitochondrial: cmpk2 (117936346).
2. UDP <=> UTP. ATP + UDP <=> ADP + UTP (R00156, EC 2.7.4.6). Catalysed by nucleoside-diphosphate kinase: 117937252, nme7, nme4, nme3, nme6; adenylate/nucleoside-diphosphate kinase: ak9.
3. UTP => CTP. ATP + UTP + Ammonia <=> ADP + Orthophosphate + CTP (R00571, EC 6.3.4.2). Catalysed by CTP synthase: 117946541, ctps1a (117956811). Alternatively: ATP + UTP + L-Glutamine + H2O <=> ADP + Orthophosphate + CTP + L-Glutamate (R00573, EC 6.3.4.2). Catalysed by CTP synthase: 117946541, ctps1a.
4. CTP <=> CDP. ATP + CDP <=> ADP + CTP (R00570, EC 2.7.4.6). Catalysed by nucleoside-diphosphate kinase: 117937252, nme7, nme4, nme3, nme6; adenylate/nucleoside-diphosphate kinase: ak9.

Reaction sequence 4
1. ADP => dADP. dADP + Thioredoxin disulfide + H2O <=> Thioredoxin + ADP (R02017, EC 1.17.4.1). Catalysed by ribonucleoside-diphosphate reductase subunit M1: 117942309, 117955188; ribonucleoside-diphosphate reductase subunit M2: rrm2b, 117961837.
2. dADP => dATP. ATP + dADP <=> ADP + dATP (R01137, EC 2.7.4.6). Catalysed by nucleoside-diphosphate kinase: 117937252, nme7, nme4, nme3, nme6; adenylate/nucleoside-diphosphate kinase: ak9.
3. New starting compound: GDP => dGDP. dGDP + Thioredoxin disulfide + H2O <=> GDP + Thioredoxin (R02019, EC 1.17.4.1). Catalysed by ribonucleoside-diphosphate reductase subunit M1: 117942309, 117955188; ribonucleoside-diphosphate reductase subunit M2: rrm2b, 117961837.
4. dGDP => dGTP. ATP + dGDP <=> ADP + dGTP (R01857, EC 2.7.4.6). Catalysed by nucleoside-diphosphate kinase: 117937252, nme7, nme4, nme3, nme6; adenylate/nucleoside-diphosphate kinase: ak9.
5. New starting compound: CDP => dCDP. dCDP + Thioredoxin disulfide + H2O <=> Thioredoxin + CDP (R02024, EC 1.17.4.1). Catalysed by ribonucleoside-diphosphate reductase subunit M1: 117942309, 117955188; ribonucleoside-diphosphate reductase subunit M2: rrm2b, 117961837.
6. dCDP <=> dCTP. ATP + dCDP <=> ADP + dCTP (R02326, EC 2.7.4.6). Catalysed by nucleoside-diphosphate kinase: 117937252, nme7, nme4, nme3, nme6; adenylate/nucleoside-diphosphate kinase: ak9.
7. New starting compound: UDP => dUDP. Reaction R02018 (117942309, 117955188, rrm2b, 117961837), as in step 1 of reaction sequence 2.
8. dUDP <=> dUTP. Reaction R02331 (117937252, nme7, nme4, nme3, nme6, ak9), as in step 2 of reaction sequence 2.

Reaction sequence 5
1. L-Glutamine => Carbamoyl phosphate. 2 ATP + L-Glutamine + HCO3- + H2O <=> 2 ADP + Orthophosphate + L-Glutamate + Carbamoyl phosphate (R00575, EC 6.3.5.5). Catalysed by carbamoyl-phosphate synthase / aspartate carbamoyltransferase / dihydroorotase: cad (117961481).
2. Carbamoyl phosphate => N-Carbamoyl-L-aspartate. Carbamoyl phosphate + L-Aspartate <=> Orthophosphate + N-Carbamoyl-L-aspartate (R01397, EC 2.1.3.2). Catalysed by carbamoyl-phosphate synthase / aspartate carbamoyltransferase / dihydroorotase: cad.
3. N-Carbamoyl-L-aspartate <=> (S)-Dihydroorotate. (S)-Dihydroorotate + H2O <=> N-Carbamoyl-L-aspartate (R01993, EC 3.5.2.3). Catalysed by carbamoyl-phosphate synthase / aspartate carbamoyltransferase / dihydroorotase: cad.
4. (S)-Dihydroorotate <=> Orotate. (S)-Dihydroorotate + Quinone <=> Orotate + Hydroquinone (R01868, EC 1.3.5.2). Catalysed by dihydroorotate dehydrogenase: dhodh (117950851).
5. Orotate + 5-Phospho-alpha-D-ribose 1-diphosphate <=> Orotidine 5'-phosphate. Orotidine 5'-phosphate + Diphosphate <=> Orotate + 5-Phospho-alpha-D-ribose 1-diphosphate (R01870, EC 2.4.2.10). Catalysed by uridine monophosphate synthetase: umps (117953002).
6. Orotidine 5'-phosphate => UMP. Orotidine 5'-phosphate <=> UMP + CO2 (R00965, EC 4.1.1.23). Catalysed by uridine monophosphate synthetase: umps.

Further reactions
UMP => Uridine. UMP + H2O <=> Uridine + Orthophosphate (R00963, EC 3.1.3.5). Catalysed by 5'-nucleotidase: 117936146, 117937424, nt5c2b (117937513), nt5c1aa (117956663), nt5c2l1 (117959382), nt5c2a (117960343), 117961717; 5'-nucleotidase: 117936277, nt5e (117961294).
Uridine => UMP. ATP + Uridine <=> ADP + UMP (R00964, EC 2.7.1.48). Catalysed by uridine kinase: 117947029, uckl1b (117947466), uck2a (117949881), uck2b (117954004), uck1 (117959874), si:ch211-243j20.2 (117961685).
Uracil <=> Pseudouridine 5'-phosphate. Uracil + D-Ribose 5-phosphate <=> Pseudouridine 5'-phosphate + H2O (R01055, EC 4.2.1.70). Catalysed by pseudouridylate synthase / pseudouridine kinase: zgc:136858 (117949420).
Uridine => UMP. UTP + Uridine <=> UDP + UMP (R00967). Catalysed by uridine kinase: 117947029, uckl1b, uck2a, uck2b, uck1, si:ch211-243j20.2.
Uridine => UMP. GTP + Uridine <=> GDP + UMP (R00968, EC 2.7.1.48). Catalysed by uridine kinase: 117947029, uckl1b, uck2a, uck2b, uck1, si:ch211-243j20.2.
Uridine => UMP. ITP + Uridine <=> IDP + UMP (R00970). Catalysed by uridine kinase: 117947029, uckl1b, uck2a, uck2b, uck1, si:ch211-243j20.2.
Uridine <=> Uracil. Uridine + Orthophosphate <=> Uracil + alpha-D-Ribose 1-phosphate (R01876, EC 2.4.2.3). Catalysed by uridine phosphorylase: upp1 (117946659), upp2 (117953483).
Uridine => UMP. dGTP + Uridine <=> dGDP + UMP (R01880). Catalysed by uridine kinase: 117947029, uckl1b, uck2a, uck2b, uck1, si:ch211-243j20.2.
Uridine => UMP. dTTP + Uridine <=> dTDP + UMP (R02097). Catalysed by uridine kinase: 117947029, uckl1b, uck2a, uck2b, uck1, si:ch211-243j20.2.
Uridine => UMP. dCTP + Uridine <=> dCDP + UMP (R02327). Catalysed by uridine kinase: 117947029, uckl1b, uck2a, uck2b, uck1, si:ch211-243j20.2.
Uridine => UMP. dUTP + Uridine <=> dUDP + UMP (R02332). Catalysed by uridine kinase: 117947029, uckl1b, uck2a, uck2b, uck1, si:ch211-243j20.2.
UDP => UMP. UDP + H2O <=> UMP + Orthophosphate (R00155, EC 3.6.1.5, 3.6.1.6). Catalysed by apyrase: entpd1 (117936832), entpd3 (117946626); ectonucleoside triphosphate diphosphohydrolase 5/6: entpd5a (117936194), 117961343; soluble calcium-activated nucleotidase 1: cant1b (117936661), cant1a (117958652); ectonucleoside triphosphate diphosphohydrolase 4: entpd4 (117944243).
dUMP => dUDP. ATP + dUMP <=> ADP + dUDP (R02098, EC 2.7.4.9). Catalysed by dTMP kinase: dtymk.
dUMP => Deoxyuridine. dUMP + H2O <=> Deoxyuridine + Orthophosphate (R02102, EC 3.1.3.5, 3.1.3.89). Catalysed by 5'-nucleotidase: 117936146, 117937424, nt5c2b, nt5c1aa, nt5c2l1, nt5c2a, 117961717; 5'-deoxynucleotidase: hddc2 (117961166); 5'-nucleotidase: 117936277, nt5e.
Deoxyuridine => dUMP. ATP + Deoxyuridine <=> ADP + dUMP (R02099, EC 2.7.1.21). Catalysed by thymidine kinase: tk1 (117936689), tk2 (117960957).
Deoxyuridine <=> Uracil. Deoxyuridine + Orthophosphate <=> Uracil + 2-Deoxy-D-ribose 1-phosphate (R02484, EC 2.4.2.3, 2.4.2.4). Catalysed by uridine phosphorylase: upp1, upp2; thymidine phosphorylase: tymp (117938490).
dTMP => Thymidine. dTMP + H2O <=> Thymidine + Orthophosphate (R01569, EC 3.1.3.5, 3.1.3.89). Catalysed by 5'-nucleotidase: 117936146, 117937424, nt5c2b, nt5c1aa, nt5c2l1, nt5c2a, 117961717; 5'-deoxynucleotidase: hddc2; 5'-nucleotidase: 117936277, nt5e.
Thymidine => dTMP. ATP + Thymidine <=> ADP + dTMP (R01567, EC 2.7.1.21). Catalysed by thymidine kinase: tk1, tk2.
Thymidine <=> Thymine + 2-Deoxy-D-ribose 1-phosphate. Thymidine + Orthophosphate <=> Thymine + 2-Deoxy-D-ribose 1-phosphate (R01570, EC 2.4.2.4). Catalysed by thymidine phosphorylase: tymp.
dTDP => dTMP. dTDP + H2O <=> dTMP + Orthophosphate (R02092, EC 3.6.1.5). Catalysed by apyrase: entpd1, entpd3.
dTTP => dTDP. dTTP + H2O <=> dTDP + Orthophosphate (R02095, EC 3.6.1.5). Catalysed by apyrase: entpd1, entpd3.
dTTP => dTMP. dTTP + H2O <=> dTMP + Diphosphate (R11323, EC 3.6.1.9, 3.6.1.-). Catalysed by ectonucleotide pyrophosphatase/phosphodiesterase family member 1/3: 117956460, enpp1 (117961898); putative bifunctional nucleoside triphosphate pyrophosphatase / methyltransferase: asmtl (117952735).
UTP => UDP. UTP + H2O <=> UDP + Orthophosphate (R00159, EC 3.6.1.5). Catalysed by apyrase: entpd1, entpd3.
UTP => UMP. UTP + H2O <=> UMP + Diphosphate (R00662, EC 3.6.1.9, 3.6.1.-). Catalysed by ectonucleotide pyrophosphatase/phosphodiesterase family member 1/3: 117956460, enpp1; putative bifunctional nucleoside triphosphate pyrophosphatase / methyltransferase: asmtl.
CTP => CMP. CTP + H2O <=> CMP + Diphosphate (R00515, EC 3.6.1.9, 3.6.1.-). Catalysed by ectonucleotide pyrophosphatase/phosphodiesterase family member 1/3: 117956460, enpp1; putative bifunctional nucleoside triphosphate pyrophosphatase / methyltransferase: asmtl.
Cytidine => CMP. ATP + Cytidine <=> ADP + CMP (R00513, EC 2.7.1.48). Catalysed by uridine kinase: 117947029, uckl1b, uck2a, uck2b, uck1, si:ch211-243j20.2.
CMP => Cytidine. CMP + H2O <=> Cytidine + Orthophosphate (R00511, EC 3.1.3.5, 3.1.3.91). Catalysed by 5'-nucleotidase: 117936146, 117937424, nt5c2b, nt5c1aa, nt5c2l1, nt5c2a, 117961717; 5'-nucleotidase: 117936277, nt5e; 7-methylguanosine nucleotidase: 117937474, nt5c3a (117946399), 117958445.
Cytidine => CMP. UTP + Cytidine <=> UDP + CMP (R00516). Catalysed by uridine kinase: 117947029, uckl1b, uck2a, uck2b, uck1, si:ch211-243j20.2.
CMP <=> CDP. ATP + CMP <=> ADP + CDP (R00512, EC 2.7.4.14). Catalysed by UMP-CMP kinase: cmpk1; UMP-CMP kinase 2, mitochondrial: cmpk2.
CDP => CMP. CDP + H2O <=> CMP + Orthophosphate (R00514, EC 3.6.1.5). Catalysed by apyrase: entpd1, entpd3.
dCTP => dCMP. dCTP + H2O <=> dCMP + Diphosphate (R01668, EC 3.6.1.12). Catalysed by dCTP diphosphatase: dctpp1 (117960131).
dCMP => dUMP. dCMP + H2O <=> dUMP + Ammonia (R01663, EC 3.5.4.12). Catalysed by dCMP deaminase: dctd (117957662).
dCMP => Deoxycytidine. dCMP + H2O <=> Deoxycytidine + Orthophosphate (R01664, EC 3.1.3.5, 3.1.3.89). Catalysed by 5'-nucleotidase: 117936146, 117937424, nt5c2b, nt5c1aa, nt5c2l1, nt5c2a, 117961717; 5'-deoxynucleotidase: hddc2; 5'-nucleotidase: 117936277, nt5e.
Deoxycytidine => dCMP. ATP + Deoxycytidine <=> ADP + dCMP (R01666, EC 2.7.1.74). Catalysed by deoxycitidine/deoxyadenosine/deoxyguanosine kinase: dck (117958820).
dCMP <=> dCDP. ATP + dCMP <=> ADP + dCDP (R01665, EC 2.7.4.14). Catalysed by UMP-CMP kinase: cmpk1; UMP-CMP kinase 2, mitochondrial: cmpk2.
2'-Deoxy-5-hydroxymethylcytidine-5'-diphosphate => 2'-Deoxy-5-hydroxymethylcytidine-5'-triphosphate. 2'-Deoxy-5-hydroxymethylcytidine-5'-diphosphate + ATP <=> 2'-Deoxy-5-hydroxymethylcytidine-5'-triphosphate + ADP (R00139, EC 2.7.4.6). Catalysed by nucleoside-diphosphate kinase: 117937252, nme7, nme4, nme3, nme6.
Deoxycytidine => Deoxyuridine. Deoxycytidine + H2O <=> Deoxyuridine + Ammonia (R02485, EC 3.5.4.5). Catalysed by cytidine deaminase: cdab (117943741), zgc:103586 (117962170).
Cytidine => CMP. GTP + Cytidine <=> GDP + CMP (R00517, EC 2.7.1.48). Catalysed by uridine kinase: 117947029, uckl1b, uck2a, uck2b, uck1, si:ch211-243j20.2.
Cytidine => CMP. dATP + Cytidine <=> dADP + CMP (R01548). Catalysed by uridine kinase: 117947029, uckl1b, uck2a, uck2b, uck1, si:ch211-243j20.2.
Cytidine => Uridine. Cytidine + H2O <=> Uridine + Ammonia (R01878, EC 3.5.4.5). Catalysed by cytidine deaminase: cdab, zgc:103586.
Cytidine => CMP. dGTP + Cytidine <=> dGDP + CMP (R02091). Catalysed by uridine kinase: 117947029, uckl1b, uck2a, uck2b, uck1, si:ch211-243j20.2.
Cytidine => CMP. dCTP + Cytidine <=> dCDP + CMP (R02371). Catalysed by uridine kinase: 117947029, uckl1b, uck2a, uck2b, uck1, si:ch211-243j20.2.
Cytidine => CMP. dUTP + Cytidine <=> dUDP + CMP (R02372). Catalysed by uridine kinase: 117947029, uckl1b, uck2a, uck2b, uck1, si:ch211-243j20.2.
CTP => CDP. CTP + H2O <=> CDP + Orthophosphate (R00569, EC 3.6.1.5). Catalysed by apyrase: entpd1, entpd3.
P1,P4-Bis(5'-uridyl) tetraphosphate => UTP. P1,P4-Bis(5'-uridyl) tetraphosphate + H2O <=> UTP + UMP (R00969, EC 3.6.1.17). Catalysed by bis(5'-nucleosidyl)-tetraphosphatase: nudt2 (117944022).
Pseudouridine => Pseudouridine 5'-phosphate. ATP + Pseudouridine <=> ADP + Pseudouridine 5'-phosphate (R03315, EC 2.7.1.83). Catalysed by pseudouridylate synthase / pseudouridine kinase: zgc:136858.

The pathway described above: Pyrimidine metabolism - Etheostoma cragini (Arkansas darter)
KEGG pathway ecra00240
Class: Metabolism > Nucleotide metabolism

Modules complete in this genome
Pyrimidine degradation, uracil => beta-alanine, thymine => 3-aminoisobutanoate (M00046)
Pyrimidine ribonucleotide biosynthesis, UMP => UDP/UTP,CDP/CTP (M00052)
Deoxyribonucleotide biosynthesis, ADP/GDP/CDP/UDP => dATP/dGTP/dCTP/dUTP (M00053)
Pyrimidine deoxyribonucleotide biosynthesis, UDP => dTTP (M00938)
